A pathway in Canis familiaris.

Interactions (the order is not curated; it follows the arrows of the diagram):
1. AZD8055 inhibits MTOR
2. (MAP2K4, MAP2K5, MAP2K6, MAP2K7) leads to (MAPK9, MAPK10, MAPK8)
3. (MAPK9, MAPK10, MAPK8) leads to (RPS6KA1, RPS6KA2)
4. (MAPK9, MAPK10, MAPK8) leads to RPS6KB1 {P at Thr412}
5. (MAP2K3, MAP2K6) leads to MAPK14
6. PIK3CA:PIK3CB:PIK3R1:PIK3R2:PIK3R3 (LOC100856339):PIK3CG complex leads to PDK1
7. PDK1 leads to (AKT1, AKT2, AKT3)
8. PDK1 leads to (RPS6KA1, RPS6KA2)
9. PDK1 leads to RPS6KB1 {P at Thr412}
10. (AKT1, AKT2, AKT3) leads to RPTOR
11. RPTOR leads to (RPS6KA1, RPS6KA2)
12. RPTOR leads to RPS6KB1 {P at Thr412}
13. RPTOR leads to RPS6KB2
14. (MAP2K1 {P at Ser222, P at Ser218}, MAP2K2 {P at Ser222, P at Ser226}) leads to (MAPK1 {P at Thr185, P at Tyr187}, MAPK3 {P at Tyr204, P at Thr202})
15. (MAPK1 {P at Thr185, P at Tyr187}, MAPK3 {P at Tyr204, P at Thr202}) leads to (RPS6KA1, RPS6KA2)
16. (PDCD4, EIF4A1, EIF4A2) leads to EIF4G3:EIF4G1:EIF4A1:EIF4A2:EIF4E (LOC119866572) complex
17. EIF4G3:EIF4G1:EIF4A1:EIF4A2:EIF4E (LOC119866572) complex leads to EIF4G3:EIF4G1:EIF4A1:EIF4A2:EIF4E (LOC119866572):EIF4B {P at Ser406} complex
18. EIF4G3:EIF4G1:EIF4A1:EIF4A2:EIF4E (LOC119866572):EIF4B {P at Ser406} complex leads to Translation initiation (dashed line)
19. 4EGI-1 inhibits EIF4G3:EIF4G1:EIF4A1:EIF4A2:EIF4E (LOC119866572) complex
20. LY2584702 inhibits RPS6KB1 {P at Thr412}
21. LY2584702 inhibits RPS6KB2
22. PDCD4 leads to PDCD4 {P at Ser67, P at Ser457} (catalysed by RPS6KB1 {P at Thr412}, (AKT1, AKT2, AKT3), (RPS6KA1, RPS6KA2))
23. PDCD4 {P at Ser67, P at Ser457} leads to PDCD4
24. PDCD4 {P at Ser67, P at Ser457} leads to Degradation
25. (EIF4EBP1, EIF4E (LOC119866572)) inhibits EIF4EBP1 {P at Thr37, P at Thr46, P at Ser70} (catalysed by (RPS6KA4, RPS6KA5), (MAPK1 {P at Thr185, P at Tyr187}, MAPK3 {P at Tyr204, P at Thr202}), PRKCA, MAPK14, RPTOR, CSNK2A1)
26. (EIF4EBP1, EIF4E (LOC119866572)) leads to EIF4G3:EIF4G1:EIF4A1:EIF4A2:EIF4E (LOC119866572) complex
27. EIF4EBP1 {P at Thr37, P at Thr46, P at Ser70} leads to (EIF4EBP1, EIF4E (LOC119866572))
28. RPS6 is converted to RPS6 {P at Ser235, P at Ser236} (catalysed by (RPS6KA1, RPS6KA2), PRKACA, PRKCD, RPS6KB1 {P at Thr412}, RPS6KB2, (AKT1, AKT2, AKT3); promoted by PRKCA)
29. RPS6 {P at Ser235, P at Ser236} leads to RPS6
30. RPS6 {P at Ser235, P at Ser236} leads to [5' TOP mRNA translation]
31. EIF4B {P at Ser406} leads to EIF4B
32. EIF4B {P at Ser406} leads to EIF4G3:EIF4G1:EIF4A1:EIF4A2:EIF4E (LOC119866572):EIF4B {P at Ser406} complex
33. EIF4B leads to EIF4B {P at Ser406} (catalysed by (PIM1, PIM2), RPS6KB2, RPS6KB1 {P at Thr412}, (RPS6KA1, RPS6KA2))

Genes and proteins (46): PRKCD, MAPK14, MAP2K4, RPS6KA1, RPS6, RPS6KA4, RPS6KB1, PIM1, PDK1, RPS6KB2, AKT1, PDCD4, MTOR, RPTOR, MAP2K1, MAPK1, MAPK3, MAP2K2, PIK3CA, PIK3CB, PIK3R1, PIK3R2, LOC100856339, PIK3CG, MAP2K5, MAP2K6, MAP2K7, MAPK9, MAPK10, MAPK8, MAP2K3, PRKCA, RPS6KA5, CSNK2A1, PRKACA, RPS6KA2, AKT2, AKT3, EIF4EBP1, LOC119866572, EIF4A1, EIF4A2, EIF4G3, EIF4G1, PIM2, EIF4B

Metabolites: AZD8055 (CHEBI:91329), 4EGI-1 (PubChem-compound 6911989), LY2584702

Pathway name: Translation inhibitors in chronically activated PDGFRA cells
Organism: Canis familiaris. WikiPathways WP4566.
This pathway was inferred from Homo sapiens pathway WP4566.gpml (WP4566_r137103) with a 93.0% conversion rate.
Classified as: glioma pathway; translation initiation pathway

Chronic stimulation of the PDGFRA receptor results in decreased phosphorylation of RSK1/2 and S6K1/2, which subsequently impairs the phosphorylation of S6 ribosome protein and associated ribosome biogenesis and 5′ TOP mRNA translation. The phosphorylation of 4EBP1 and PDCD4 are suppressed, which subsequently limits the components of the eIF4F complex (eIF4E and eIF4A) from joining into the complex. In addition, the phosphorylation of the translation initiation factor eIF4B is also decreased. These changes result in a suppressed CAP-dependent translation initiation in cells with chronic stimulated PDGFRA signaling compared with acute stimulated ones.

Based on figure S7 from Zhou et al. Protein phosphorylation sites were added based on information from PhosphoSitePlus (R), www.phosphosite.org.

Linked pathways: 5' TOP mRNA translation
Diagram labels: Acute; Chronic; CAP dependent translation
Notes on components:
- EIF4G1: TrEMBL accession number O43177 refers to same protein.
References:
- Zhou S et al. (2018) Chronic platelet-derived growth factor receptor signaling exerts control over initiation of protein translation in glioma. Life Sci Alliance. PMID 30456354
- Hornbeck PV et al. (2015) PhosphoSitePlus, 2014: mutations, PTMs and recalibrations. Nucleic Acids Res. PMID 25514926